Organism: Streptomyces xanthii. Proteins placed by automatic annotation (unreviewed entries).

Sub-pathway: acetyl-CoA from acetate
Step 1 of 2: acetate kinase (EC 2.7.2.1). Genes: ackA (IAG42_10780, A0A7H1B5Q4)
  acetate + ATP = acetyl phosphate + ADP [RHEA:11352]
Step 2 of 2: phosphate acetyltransferase (EC 2.3.1.8). Genes: pta (IAG42_10775, A0A7H1B5Q3)
  acetyl-CoA + phosphate = acetyl phosphate + CoA [RHEA:19521]

Pathway: acetyl-CoA biosynthesis (metabolic intermediate biosynthesis) in Streptomyces xanthii.
